AMP biosynthesis via de novo pathway in Tahibacter aquaticus

Class: Purine metabolism. Proteins placed by automatic annotation (unreviewed entries).

Sub-pathway: AMP from IMP
Step 1 of 2: adenylosuccinate synthase (EC 6.3.4.4). Genes: purA (DFR29_106264, A0A4R6YYM7)
  IMP + L-aspartate + GTP = N(6)-(1,2-dicarboxyethyl)-AMP + GDP + phosphate + 2 H(+) [RHEA:15753]
Step 2 of 2: adenylosuccinate lyase (EC 4.3.2.2). Genes: DFR29_106192 (A0A4R6YYF1)
  (2S)-2-[5-amino-1-(5-phospho-beta-D-ribosyl)imidazole-4-carboxamido]succinate = 5-amino-1-(5-phospho-beta-D-ribosyl)imidazole-4-carboxamide + fumarate [RHEA:23920]
  N(6)-(1,2-dicarboxyethyl)-AMP = fumarate + AMP [RHEA:16853]
